A KEGG organism pathway
Organism: Sphingomonas paeninsulae (Prokaryotes > Bacteria > Alphaproteobacteria > Sphingomonas)
Projected from a reference pathway through KEGG orthologs, so not all of it need apply to this organism.

Genes
D3Y57_01260: 16S ribosomal RNA [K01977]
D3Y57_13495: 16S ribosomal RNA [K01977]
D3Y57_01245: 23S ribosomal RNA [K01980]
D3Y57_13510: 23S ribosomal RNA [K01980]
rrf (D3Y57_01240): 5S ribosomal RNA [K01985]
rrf (D3Y57_13515): 5S ribosomal RNA [K01985]
D3Y57_17145: 30S ribosomal protein S1 [K02945]
rpsB (D3Y57_06040): 30S ribosomal protein S2 [K02967]
D3Y57_09035: 30S ribosomal protein S3 [K02982]
D3Y57_08375: 30S ribosomal protein S4 [K02986]
D3Y57_08980: 30S ribosomal protein S5 [K02988]
D3Y57_01285: 30S ribosomal protein S6 [K02990]
D3Y57_09085: 30S ribosomal protein S7 [K02992]
D3Y57_08995: 30S ribosomal protein S8 [K02994]
D3Y57_08515: 30S ribosomal protein S9 [K02996]
D3Y57_09070: 30S ribosomal protein S10 [K02946]
D3Y57_08945: 30S ribosomal protein S11 [K02948]
D3Y57_09090: 30S ribosomal protein S12 [K02950]
D3Y57_08950: 30S ribosomal protein S13 [K02952]
D3Y57_09000: 30S ribosomal protein S14 [K02954]
D3Y57_14575: 30S ribosomal protein S15 [K02956]
D3Y57_06570: 30S ribosomal protein S16 [K02959]
D3Y57_09020: 30S ribosomal protein S17 [K02961]
rpsR (D3Y57_01290): 30S ribosomal protein S18 [K02963]
D3Y57_09045: 30S ribosomal protein S19 [K02965]
D3Y57_08275: 30S ribosomal protein S20 [K02968]
rpsU (D3Y57_11410): 30S ribosomal protein S21 [K02970]
rpsU (D3Y57_12020): 30S ribosomal protein S21 [K02970]
D3Y57_16915: 50S ribosomal protein L1 [K02863]
D3Y57_09065: 50S ribosomal protein L3 [K02906]
D3Y57_09060: 50S ribosomal protein L4 [K02926]
D3Y57_09005: 50S ribosomal protein L5 [K02931]
D3Y57_08990: 50S ribosomal protein L6 [K02933]
D3Y57_01295: 50S ribosomal protein L9 [K02939]
D3Y57_16900: 50S ribosomal protein L10 [K02864]
rplK (D3Y57_16920): 50S ribosomal protein L11 [K02867]
D3Y57_16895: 50S ribosomal protein L7/L12 [K02935]
D3Y57_08510: 50S ribosomal protein L13 [K02871]
D3Y57_09015: 50S ribosomal protein L14 [K02874]
D3Y57_08970: 50S ribosomal protein L15 [K02876]
D3Y57_09030: 50S ribosomal protein L16 [K02878]
D3Y57_08935: 50S ribosomal protein L17 [K02879]
D3Y57_08985: 50S ribosomal protein L18 [K02881]
D3Y57_06545: 50S ribosomal protein L19 [K02884]
D3Y57_12535: 50S ribosomal protein L20 [K02887]
rplU (D3Y57_09210): 50S ribosomal protein L21 [K02888]
D3Y57_09040: 50S ribosomal protein L22 [K02890]
D3Y57_09055: 50S ribosomal protein L23 [K02892]
D3Y57_09010: 50S ribosomal protein L24 [K02895]
D3Y57_16440: 50S ribosomal protein L25/general stress protein Ctc [K02897]
D3Y57_09215: 50S ribosomal protein L27 [K02899]
D3Y57_11635: 50S ribosomal protein L28 [K02902]
D3Y57_09025: 50S ribosomal protein L29 [K02904]
D3Y57_08975: 50S ribosomal protein L30 [K02907]
D3Y57_06095: 50S ribosomal protein L31 [K02909]
D3Y57_13100: 50S ribosomal protein L32 [K02911]
rpmG (D3Y57_10005): 50S ribosomal protein L33 [K02913]
D3Y57_07810: 50S ribosomal protein L34 [K02914]
D3Y57_12540: 50S ribosomal protein L35 [K02916]
D3Y57_13310: 50S ribosomal protein L36 [K02919]

Name of this pathway: Ribosome - Sphingomonas paeninsulae
KEGG pathway spha03010
Class: Genetic Information Processing > Translation
